# RNA biosynthesis > transcriptional regulation > B3  transcription factor superfamily > transcription factor (RAV/NGATHA)

Organism: Triticum aestivum
Source: MapMan bin assignment (PLAZA 5.0)

Genes assigned to this bin (60):
LOC123108302, LOC123190443, LOC123060013, LOC123100469, LOC123152755, LOC123068485, LOC123061813, LOC123102986, LOC123170575, LOC123097570, LOC123093782, LOC123064650, LOC123177181, LOC123177104, LOC123180566, LOC123093601, LOC123153670, LOC123111135, LOC123105955, LOC123088457, LOC123143655, LOC123057724, TraesCS1B03G0625800, LOC123145109, LOC123171304,
LOC123158295, LOC123091489, LOC123176060, LOC123100613, LOC123137795, LOC123086506, LOC123084502, LOC123163667, LOC123064648, TraesCS4D03G0228400, LOC123046224, LOC123054577, LOC123100471, LOC123175117, LOC123106001, TraesCS7A03G0042200, LOC123097578, LOC123167216, TraesCS1A03G0536300, LOC123076984, LOC123042092, LOC123189984, LOC123168549, LOC123182912, LOC123128015,
LOC123180551, LOC123089410, TraesCS3D03G0606400, LOC123070504, LOC123073856, LOC123175038, LOC123066132, LOC123054096, LOC123120158, LOC123175054

Identifier: 15.5.5.3
Parent bin: RNA biosynthesis > transcriptional regulation > B3  transcription factor superfamily
